Organism: Isorropodon fossajaponicum endosymbiont JTNG4, genome GCF_016592615.1 (Gammaproteobacteria); 4 of 8 orthologous groups of one pathway present.

- MET3, Sulfate adenylyltransferase small subunit (COG2046; EC 2.7.7.4): CVFO_RS02145 (WP_201339976.1, 402 aa)
- CysI, Sulfite reductase beta subunit (hemoprotein) (COG0155; EC 1.8.1.2): CVFO_RS04165 (WP_225879333.1, 217 aa)
- CysE, Serine acetyltransferase (COG1045; EC 2.3.1.30): CVFO_RS01665 (WP_201339856.1, 232 aa)
- CysK, Cysteine synthase (COG0031; EC 2.5.1.47): CVFO_RS01025 (WP_201339747.1, 295 aa)
Not found in this genome: CysN (COG2895), CysC (COG0529), CysH (COG0175), CysJ (COG0369)

Pathway or system: Cysteine biosynthesis.
